# Sopen07g031590 targets

Organism: Solanum pennellii
Source: PlantRegMap
Method: promoter scan with the factor's binding motif, no further support

Genes with the motif in their promoter (717):
Sopen00g001650, Sopen00g001660, Sopen00g002040, Sopen00g002140, Sopen00g003010, Sopen00g003610, Sopen00g003750, Sopen00g004110, Sopen00g005020, Sopen00g006130, Sopen00g007960, Sopen00g008110, Sopen00g008140, Sopen00g008240, Sopen00g008620, Sopen00g009160, Sopen00g010190, Sopen00g011910, Sopen00g012000, Sopen00g014330, Sopen01g001030, Sopen01g002580, Sopen01g003640, Sopen01g003890, Sopen01g005400,
Sopen01g006120, Sopen01g006190, Sopen01g006970, Sopen01g007270, Sopen01g007860, Sopen01g010380, Sopen01g010780, Sopen01g010860, Sopen01g011610, Sopen01g011770, Sopen01g012310, Sopen01g013140, Sopen01g013220, Sopen01g013700, Sopen01g014870, Sopen01g015250, Sopen01g015260, Sopen01g015270, Sopen01g015900, Sopen01g016910, Sopen01g017060, Sopen01g017570, Sopen01g017870, Sopen01g018330, Sopen01g018520,
Sopen01g018810, Sopen01g021150, Sopen01g021400, Sopen01g021800, Sopen01g022190, Sopen01g024170, Sopen01g025290, Sopen01g025380, Sopen01g026830, Sopen01g027300, Sopen01g027860, Sopen01g028290, Sopen01g028920, Sopen01g029960, Sopen01g032110, Sopen01g033380, Sopen01g033550, Sopen01g033670, Sopen01g033740, Sopen01g033780, Sopen01g035580, Sopen01g036010, Sopen01g036220, Sopen01g036290, Sopen01g036710,
Sopen01g037950, Sopen01g038130, Sopen01g038230, Sopen01g038350, Sopen01g038810, Sopen01g038920, Sopen01g041250, Sopen01g041410, Sopen01g041420, Sopen01g041630, Sopen01g041850, Sopen01g042190, Sopen01g042630, Sopen01g042720, Sopen01g042990, Sopen01g043080, Sopen01g043280, Sopen01g043580, Sopen01g044960, Sopen01g046790, Sopen01g047260, Sopen01g047690, Sopen01g047900, Sopen01g048430, Sopen01g048510,
Sopen01g048700, Sopen01g048880, Sopen01g048890, Sopen01g049030, Sopen01g049060, Sopen01g049230, Sopen01g049320, Sopen01g049460, Sopen01g049940, Sopen01g049990, Sopen01g050820, Sopen01g050830, Sopen01g051330, Sopen01g051870, Sopen01g052130, Sopen01g052310, Sopen01g052660, Sopen01g053510, Sopen01g053790, Sopen01g053800, Sopen02g001020, Sopen02g001640, Sopen02g001900, Sopen02g002360, Sopen02g002550,
Sopen02g003520, Sopen02g004260, Sopen02g004360, Sopen02g005490, Sopen02g005500, Sopen02g006550, Sopen02g006950, Sopen02g007620, Sopen02g007650, Sopen02g010080, Sopen02g010800, Sopen02g011320, Sopen02g012450, Sopen02g012470, Sopen02g014220, Sopen02g014320, Sopen02g016390, Sopen02g016770, Sopen02g016820, Sopen02g017030, Sopen02g018270, Sopen02g019420, Sopen02g019600, Sopen02g019930, Sopen02g021190,
Sopen02g021420, Sopen02g021630, Sopen02g021920, Sopen02g022210, Sopen02g022510, Sopen02g022980, Sopen02g023970, Sopen02g026070, Sopen02g026730, Sopen02g026880, Sopen02g027900, Sopen02g028510, Sopen02g028860, Sopen02g029380, Sopen02g029590, Sopen02g029920, Sopen02g029960, Sopen02g030230, Sopen02g031090, Sopen02g031260, Sopen02g031950, Sopen02g032290, Sopen02g032300, Sopen02g033900, Sopen02g033930,
Sopen02g036000, Sopen02g036260, Sopen02g036570, Sopen02g037000, Sopen02g037120, Sopen02g038010, Sopen03g001370, Sopen03g001900, Sopen03g004240, Sopen03g004690, Sopen03g006060, Sopen03g006250, Sopen03g007380, Sopen03g008700, Sopen03g008750, Sopen03g009410, Sopen03g009730, Sopen03g010430, Sopen03g010510, Sopen03g013220, Sopen03g013450, Sopen03g013730, Sopen03g015400, Sopen03g016410, Sopen03g016680,
Sopen03g017630, Sopen03g018110, Sopen03g019050, Sopen03g020240, Sopen03g020840, Sopen03g021180, Sopen03g021430, Sopen03g021620, Sopen03g021670, Sopen03g021690, Sopen03g022790, Sopen03g022970, Sopen03g024180, Sopen03g025270, Sopen03g025290, Sopen03g025430, Sopen03g026290, Sopen03g026330, Sopen03g027060, Sopen03g027110, Sopen03g027770, Sopen03g028940, Sopen03g029630, Sopen03g029640, Sopen03g030510,
Sopen03g031070, Sopen03g031180, Sopen03g031290, Sopen03g032210, Sopen03g032370, Sopen03g033120, Sopen03g033460, Sopen03g034030, Sopen03g034310, Sopen03g034330, Sopen03g034430, Sopen03g034590, Sopen03g035500, Sopen03g036090, Sopen03g037230, Sopen03g037310, Sopen03g038080, Sopen03g038950, Sopen03g039180, Sopen03g039620, Sopen03g039710, Sopen03g039920, Sopen03g040150, Sopen03g041180, Sopen03g041500,
Sopen04g001410, Sopen04g002020, Sopen04g002330, Sopen04g003290, Sopen04g003920, Sopen04g005140, Sopen04g006160, Sopen04g007220, Sopen04g007970, Sopen04g008340, Sopen04g008860, Sopen04g008930, Sopen04g008980, Sopen04g009550, Sopen04g009640, Sopen04g010140, Sopen04g010950, Sopen04g011130, Sopen04g011700, Sopen04g012700, Sopen04g012840, Sopen04g012860, Sopen04g012870, Sopen04g013270, Sopen04g014280,
Sopen04g014800, Sopen04g016380, Sopen04g018230, Sopen04g018550, Sopen04g019830, Sopen04g023990, Sopen04g024200, Sopen04g024520, Sopen04g024870, Sopen04g026450, Sopen04g026690, Sopen04g026820, Sopen04g027240, Sopen04g028810, Sopen04g028820, Sopen04g030060, Sopen04g030330, Sopen04g031570, Sopen04g031620, Sopen04g032140, Sopen04g033390, Sopen04g034220, Sopen04g036120, Sopen04g036590, Sopen05g001080,
Sopen05g002320, Sopen05g003190, Sopen05g003250, Sopen05g003710, Sopen05g004350, Sopen05g009390, Sopen05g011530, Sopen05g011740, Sopen05g012020, Sopen05g012150, Sopen05g012830, Sopen05g012910, Sopen05g013220, Sopen05g014050, Sopen05g014670, Sopen05g015550, Sopen05g017190, Sopen05g017240, Sopen05g018060, Sopen05g018600, Sopen05g018640, Sopen05g019100, Sopen05g019830, Sopen05g021460, Sopen05g022820,
Sopen05g023750, Sopen05g024640, Sopen05g024970, Sopen05g025050, Sopen05g025970, Sopen05g026500, Sopen05g027780, Sopen05g027790, Sopen05g027800, Sopen05g029080, Sopen05g029240, Sopen05g029340, Sopen05g030450, Sopen05g031140, Sopen05g033080, Sopen05g033130, Sopen05g033520, Sopen05g033930, Sopen06g002010, Sopen06g002840, Sopen06g003970, Sopen06g004030, Sopen06g004710, Sopen06g005160, Sopen06g005940,
Sopen06g006200, Sopen06g007900, Sopen06g009320, Sopen06g010290, Sopen06g010620, Sopen06g011050, Sopen06g011990, Sopen06g012260, Sopen06g012470, Sopen06g012820, Sopen06g013050, Sopen06g013780, Sopen06g014820, Sopen06g015900, Sopen06g015990, Sopen06g017400, Sopen06g017510, Sopen06g017960, Sopen06g018230, Sopen06g018580, Sopen06g018710, Sopen06g018720, Sopen06g019200, Sopen06g019250, Sopen06g019300,
Sopen06g019870, Sopen06g020090, Sopen06g022070, Sopen06g022080, Sopen06g023360, Sopen06g024290, Sopen06g026090, Sopen06g026930, Sopen06g028700, Sopen06g029260, Sopen06g030220, Sopen06g031130, Sopen06g031910, Sopen06g032190, Sopen06g032200, Sopen06g033730, Sopen06g033740, Sopen06g033790, Sopen06g033980, Sopen06g034050, Sopen06g034550, Sopen06g035010, Sopen06g035100, Sopen07g001290, Sopen07g001560,
Sopen07g002900, Sopen07g003390, Sopen07g004210, Sopen07g004770, Sopen07g005910, Sopen07g006300, Sopen07g008580, Sopen07g008650, Sopen07g010080, Sopen07g010110, Sopen07g010200, Sopen07g010210, Sopen07g011010, Sopen07g011460, Sopen07g011950, Sopen07g012670, Sopen07g012770, Sopen07g014350, Sopen07g014770, Sopen07g014780, Sopen07g015880, Sopen07g016290, Sopen07g016370, Sopen07g016480, Sopen07g017050,
Sopen07g018120, Sopen07g018610, Sopen07g020080, Sopen07g020760, Sopen07g021030, Sopen07g021450, Sopen07g022700, Sopen07g022980, Sopen07g024550, Sopen07g024680, Sopen07g025800, Sopen07g026130, Sopen07g026680, Sopen07g026760, Sopen07g027530, Sopen07g027980, Sopen07g028100, Sopen07g029640, Sopen07g029700, Sopen07g030070, Sopen07g031470, Sopen07g032200, Sopen07g033520, Sopen07g033610, Sopen07g033940,
Sopen07g034220, Sopen07g034230, Sopen07g034540, Sopen08g001510, Sopen08g003640, Sopen08g004450, Sopen08g005180, Sopen08g006060, Sopen08g006740, Sopen08g006850, Sopen08g006920, Sopen08g007470, Sopen08g008070, Sopen08g008190, Sopen08g008500, Sopen08g008750, Sopen08g009190, Sopen08g009260, Sopen08g009680, Sopen08g010120, Sopen08g010190, Sopen08g010480, Sopen08g010670, Sopen08g011420, Sopen08g012320,
Sopen08g012780, Sopen08g013780, Sopen08g013810, Sopen08g013870, Sopen08g014330, Sopen08g015850, Sopen08g017200, Sopen08g017870, Sopen08g018850, Sopen08g020100, Sopen08g020270, Sopen08g020910, Sopen08g022000, Sopen08g023080, Sopen08g024200, Sopen08g024890, Sopen08g025430, Sopen08g025510, Sopen08g026340, Sopen08g027140, Sopen08g027190, Sopen08g027260, Sopen08g027320, Sopen08g027520, Sopen08g028740,
Sopen08g029040, Sopen08g030540, Sopen08g030930, Sopen09g001250, Sopen09g002290, Sopen09g006030, Sopen09g006300, Sopen09g006320, Sopen09g008040, Sopen09g008110, Sopen09g008420, Sopen09g009370, Sopen09g010100, Sopen09g010110, Sopen09g011900, Sopen09g012190, Sopen09g012610, Sopen09g013280, Sopen09g015990, Sopen09g019060, Sopen09g019440, Sopen09g019680, Sopen09g019950, Sopen09g020500, Sopen09g020630,
Sopen09g021220, Sopen09g022220, Sopen09g022770, Sopen09g023080, Sopen09g023330, Sopen09g023640, Sopen09g024720, Sopen09g024860, Sopen09g025170, Sopen09g025520, Sopen09g026050, Sopen09g026530, Sopen09g026650, Sopen09g029020, Sopen09g029040, Sopen09g029450, Sopen09g029530, Sopen09g030310, Sopen09g030540, Sopen09g031340, Sopen09g031720, Sopen09g034110, Sopen09g035680, Sopen09g035780, Sopen10g001010,
Sopen10g001030, Sopen10g002160, Sopen10g002880, Sopen10g003790, Sopen10g004610, Sopen10g004680, Sopen10g005570, Sopen10g005800, Sopen10g006210, Sopen10g006880, Sopen10g007130, Sopen10g007410, Sopen10g007580, Sopen10g008370, Sopen10g009000, Sopen10g009240, Sopen10g009350, Sopen10g012010, Sopen10g012090, Sopen10g013060, Sopen10g013090, Sopen10g013350, Sopen10g014610, Sopen10g016520, Sopen10g016560,
Sopen10g016570, Sopen10g017150, Sopen10g017560, Sopen10g017910, Sopen10g017920, Sopen10g018100, Sopen10g018540, Sopen10g019060, Sopen10g019390, Sopen10g020120, Sopen10g020970, Sopen10g021120, Sopen10g021860, Sopen10g022090, Sopen10g022140, Sopen10g022200, Sopen10g022490, Sopen10g023160, Sopen10g024400, Sopen10g024780, Sopen10g025130, Sopen10g025170, Sopen10g025360, Sopen10g026850, Sopen10g028220,
Sopen10g028250, Sopen10g028260, Sopen10g029400, Sopen10g029540, Sopen10g031770, Sopen10g031990, Sopen10g032440, Sopen10g032610, Sopen10g033190, Sopen10g035190, Sopen11g001620, Sopen11g002050, Sopen11g002390, Sopen11g002440, Sopen11g003010, Sopen11g003450, Sopen11g004090, Sopen11g006310, Sopen11g006320, Sopen11g006900, Sopen11g008400, Sopen11g008540, Sopen11g009460, Sopen11g010110, Sopen11g010210,
Sopen11g010450, Sopen11g010660, Sopen11g011140, Sopen11g013120, Sopen11g013130, Sopen11g013780, Sopen11g014950, Sopen11g015440, Sopen11g015560, Sopen11g015810, Sopen11g016800, Sopen11g018150, Sopen11g018310, Sopen11g019580, Sopen11g019870, Sopen11g020920, Sopen11g022380, Sopen11g022650, Sopen11g023190, Sopen11g023290, Sopen11g023480, Sopen11g023660, Sopen11g024070, Sopen11g024270, Sopen11g025120,
Sopen11g025280, Sopen11g026240, Sopen11g027170, Sopen11g028580, Sopen11g030710, Sopen12g001480, Sopen12g002130, Sopen12g002330, Sopen12g002540, Sopen12g002550, Sopen12g002780, Sopen12g003070, Sopen12g003200, Sopen12g003630, Sopen12g003780, Sopen12g004990, Sopen12g005040, Sopen12g005590, Sopen12g005610, Sopen12g007770, Sopen12g008100, Sopen12g008340, Sopen12g008430, Sopen12g008490, Sopen12g008570,
Sopen12g009220, Sopen12g009340, Sopen12g010780, Sopen12g011880, Sopen12g012510, Sopen12g012730, Sopen12g012820, Sopen12g013050, Sopen12g014490, Sopen12g014910, Sopen12g016160, Sopen12g018000, Sopen12g019060, Sopen12g019100, Sopen12g020100, Sopen12g020290, Sopen12g020310, Sopen12g020650, Sopen12g021410, Sopen12g021680, Sopen12g021930, Sopen12g022150, Sopen12g022700, Sopen12g022710, Sopen12g023290,
Sopen12g023620, Sopen12g024140, Sopen12g025100, Sopen12g025270, Sopen12g025520, Sopen12g026640, Sopen12g027360, Sopen12g028280, Sopen12g028510, Sopen12g030450, Sopen12g030470, Sopen12g030840, Sopen12g031340, Sopen12g033500, Sopen12g033950, Sopen12g034110, Sopen12g034460
